Vesicle trafficking > Golgi-ER retrograde trafficking > vesicle tethering > COG tethering complex > component COG2
Panicum hallii, MapMan bin assignment (PLAZA 5.0)

Identifier: 22.2.3.1.2
Parent bin: Vesicle trafficking > Golgi-ER retrograde trafficking > vesicle tethering > COG tethering complex

Genes assigned to this bin (1):
- Pahal.9G011300
